Organism: Xenorhabdus vietnamensis. Proteins placed by automatic annotation (unreviewed entries).

Member: UDP-N-acetylglucosamine diphosphorylase (EC 2.7.7.23); glucosamine-1-phosphate N-acetyltransferase (EC 2.3.1.157). Genes: glmU (Xvie_02364, A0A1Y2SDY2)
  N-acetyl-alpha-D-glucosamine 1-phosphate + UTP + H(+) = UDP-N-acetyl-alpha-D-glucosamine + diphosphate [RHEA:13509]
  alpha-D-glucosamine 1-phosphate + acetyl-CoA = N-acetyl-alpha-D-glucosamine 1-phosphate + CoA + H(+) [RHEA:13725]

Pathway: LPS lipid A biosynthesis (bacterial outer membrane biogenesis) in Xenorhabdus vietnamensis.
